Beta-alanine biosynthesis in Xenopus tropicalis

Class: Amino-acid biosynthesis. Proteins placed by automatic annotation (unreviewed entries).

Member: dihydropyrimidine dehydrogenase (NADP(+)) (EC 1.3.1.2). Genes: dpyd (A0A6I8QK90)
  5,6-dihydrouracil + NADP(+) = uracil + NADPH + H(+) [RHEA:18093]
  5,6-dihydrothymine + NADP(+) = thymine + NADPH + H(+) [RHEA:58284]
Other members. Genes: dpyd (TNeu129h24.1-001, Q28EF2)
